Organism: Nicotiana tabacum
Source: PlantRegMap

Genes with the motif in their promoter (1284):
LOC107805765, LOC107812493, LOC107766002, LOC107799915, LOC107823059, LOC107764344, LOC107800265, LOC107794317, LOC107794447, LOC107769922, LOC107830244, LOC107798113, LOC107774960, LOC107801972, LOC107816872, LOC107823772, LOC107794620, LOC107778614, LOC107813294, LOC107781804, LOC107822977, LOC107813615, LOC107802858, LOC107766477, LOC107816362,
LOC107787430, LOC107812918, LOC107815960, LOC107806109, LOC107812924, LOC107811574, LOC107831153, LOC107759542, LOC107819680, LOC107804747, LOC107813620, LOC107797268, LOC107809474, LOC107803191, LOC107815052, LOC107783568, LOC107764223, LOC107799420, LOC107795159, LOC107806404, LOC107821596, LOC107774722, LOC107805035, LOC107811344, LOC107791891,
LOC107820627, LOC107767903, LOC107769735, LOC107787247, LOC107806864, LOC107821534, LOC107790555, LOC107808269, LOC107775985, LOC107792398, LOC107796430, LOC107771867, LOC107825198, LOC107768239, LOC107782840, LOC107776513, LOC107815118, LOC107831747, LOC107788881, LOC107766448, LOC107797305, LOC107784048, LOC107821611, LOC107792299, LOC107827888,
LOC107828704, LOC107786737, LOC107805471, LOC107774273, LOC107788547, LOC107780063, LOC107760521, LOC107793571, LOC107822269, LOC107806238, LOC107817601, LOC107826567, LOC107780690, LOC107798713, LOC107832491, LOC107779907, LOC107824623, LOC107800303, LOC107818926, LOC107829417, atp6, LOC107813170, LOC107789967, LOC107822043, LOC107831485,
LOC107760963, LOC107765472, LOC107804153, LOC107799684, LOC107802375, LOC107806781, LOC107775496, LOC107769156, LOC107767185, LOC107813362, LOC107832369, LOC107774047, LOC107765042, LOC107777068, LOC107760251, LOC107767930, LOC107764887, LOC107773957, LOC107779235, LOC107789355, LOC107760597, LOC107785392, LOC107803535, LOC107761978, LOC107829538,
LOC107795063, LOC107831826, LOC107769804, LOC107793461, LOC107772057, LOC107793266, LOC107772514, LOC107811566, LOC107816629, LOC107784732, LOC107780921, LOC107776998, LOC107781703, LOC107777228, LOC107769220, TRNAL-AAG, LOC107812618, LOC107829467, LOC107792956, LOC107811726, LOC107797496, LOC107764943, LOC107796249, LOC107778677, LOC107799742,
LOC107796737, LOC107768386, LOC107775577, LOC107783902, LOC107804246, LOC107824928, LOC107816252, LOC107787340, LOC107824257, LOC107777561, LOC107797644, LOC107775756, LOC107779096, LOC107792292, LOC107775896, LOC107767029, LOC107823586, LOC107825494, LOC107797098, LOC107765750, LOC107780629, LOC107786945, LOC107787432, LOC107783850, LOC107768187,
LOC107809984, LOC107818303, LOC107767083, LOC107787658, LOC107819758, LOC107760043, TRNAW-CCA, LOC107831916, LOC107806648, LOC107773581, LOC107797578, LOC107797716, LOC107770537, LOC107822373, LOC107795248, LOC107790153, LOC107816777, LOC107782820, LOC107778511, LOC107779578, LOC107827711, LOC107779817, LOC107786321, LOC107803083, LOC107765074,
LOC107777208, LOC107808800, LOC107784832, LOC107801947, LOC107793345, LOC107805049, LOC107782855, LOC107760796, LOC107825694, LOC107818985, LOC107800887, LOC107764523, LOC107760285, LOC107800341, LOC107817777, LOC107769058, LOC107780794, LOC107778471, LOC107764261, LOC107790256, LOC107814740, LOC107793636, LOC107815558, LOC107819547, LOC107827687,
LOC107766897, LOC107815065, LOC107767835, LOC107811119, LOC107813714, LOC107784498, TRNAK-CUU, LOC107796973, LOC107809501, LOC107787719, LOC107786072, LOC107824362, LOC107777035, LOC107786597, LOC107795784, LOC107812532, LOC107786066, LOC107817803, LOC107792329, LOC107816122, LOC107828535, LOC107763461, LOC107779967, LOC107793422, LOC107816649,
LOC107783171, LOC107807270, LOC107770154, LOC107795879, LOC107790107, LOC107784152, LOC107794638, LOC107778403, LOC107787882, LOC107783382, LOC107819109, LOC107807043, LOC107778005, LOC107816788, LOC107828037, LOC107828330, LOC107829903, LOC107772049, LOC107792009, LOC107800274, LOC107832552, LOC107814765, LOC107807205, LOC107810737, LOC107790266,
LOC107828437, LOC107779087, LOC107810450, TRNAR-CCU, LOC107827123, LOC107808023, LOC107761764, LOC107768905, LOC107822634, LOC107773497, LOC107788086, LOC107792364, LOC107828417, LOC107792231, LOC107824464, LOC107805285, LOC107817604, LOC107786457, LOC107818630, LOC107805101, LOC107809735, LOC107770456, LOC107769146, LOC107782059, LOC107783648,
LOC107808398, LOC107822692, LOC107786564, LOC107808308, LOC107789086, LOC107760960, LOC107767098, LOC107817707, LOC107773424, LOC107813739, LOC107831129, LOC107801984, LOC107819711, LOC107808925, LOC107776174, LOC107816748, LOC107794782, LOC107787036, LOC107810974, LOC107809031, LOC107795379, LOC107821189, LOC107772175, LOC107818546, LOC107781154,
LOC107770458, LOC107788182, LOC107813942, LOC107789697, LOC107822907, LOC107771059, LOC107825581, LOC107776938, LOC107818442, LOC107785173, LOC107788047, LOC107809076, LOC107800698, LOC107817619, LOC107780403, LOC107784226, LOC107815961, LOC107800717, LOC107804717, LOC107802779, LOC107762882, LOC107799422, LOC107790807, LOC107794740, LOC107776055,
LOC107780965, LOC107773810, LOC107788025, LOC107808418, LOC107826379, LOC107802550, LOC107807229, TRNAD-GUC, LOC107806054, LOC107776719, LOC107830011, LOC107796298, LOC107812628, LOC107784016, LOC107782760, LOC107823989, LOC107826006, LOC107785072, LOC107827486, LOC107766836, LOC107767299, LOC107813151, LOC107793027, LOC107814932, LOC107770060,
LOC107773734, LOC107781730, LOC107771818, TRNAL-CAA, LOC107806495, LOC107780632, LOC107777434, LOC107820193, LOC107786348, LOC107775001, LOC107813612, LOC107828147, LOC107785721, LOC107806792, LOC107767064, LOC107766248, LOC107802016, LOC107796711, LOC107823417, LOC107782394, LOC107800700, LOC107765553, LOC107809701, LOC107806291, LOC107800875,
LOC107766596, LOC107812920, LOC107818350, LOC107781662, LOC107779677, LOC107788897, LOC107781702, LOC107762229, LOC107815919, LOC107806261, LOC107791306, LOC107800284, LOC107790271, LOC107792765, LOC107795649, LOC107775038, LOC107778492, LOC107764579, LOC107822127, LOC107818063, LOC107781552, LOC107802577, LOC107791677, LOC107759659, LOC107788679,
LOC107801259, LOC107790848, LOC107825932, LOC107783660, LOC107801422, LOC107831706, LOC107768685, LOC107762674, LOC107814365, LOC107786752, LOC107773913, LOC107798386, LOC107768154, LOC107824889, LOC107805468, LOC107791045, LOC107765409, LOC107779140, LOC107819150, LOC107774512, LOC107805240, LOC107832259, LOC107775063, LOC107776205, LOC107828412,
LOC107791175, LOC107807408, LOC107816514, TRNAR-ACG, LOC107780609, LOC107789887, LOC107765625, LOC107772025, LOC107793196, LOC107761310, LOC107815719, LOC107786826, LOC107814488, LOC107787289, orf122b, LOC107830930, LOC107832823, LOC107771102, LOC107787355, LOC107830678, LOC107796978, LOC107771399, LOC107820445, LOC107772905, LOC107825200,
LOC107807911, LOC107792427, LOC107799790, LOC107810835, LOC107766856, LOC107785061, LOC107816445, LOC107820400, LOC107815290, LOC107781609, LOC107817574, LOC107796704, LOC107786887, LOC107780206, LOC107828777, LOC107771771, LOC107825322, LOC107821952, LOC107795791, LOC107828678, LOC107813884, LOC107770207, LOC107811733, LOC107769133, LOC107810878,
orf129b, LOC107831725, LOC107823127, LOC107805358, LOC107827475, LOC107760319, LOC107787830, LOC107798234, LOC107826066, LOC107762106, LOC107761577, LOC107827695, LOC107809946, LOC107824959, LOC107811400, LOC107801816, LOC107760434, LOC107832831, LOC107794815, LOC107767904, LOC107768989, LOC107794596, LOC107766138, LOC107774119, LOC107816932,
LOC107790082, LOC107806125, LOC107762382, LOC107803994, LOC107772270, LOC107821850, LOC107804312, LOC107811947, LOC107769544, LOC107789750, LOC107815387, LOC107782833, LOC107798838, LOC107821716, LOC107817727, LOC107810253, LOC107786825, LOC107804197, LOC107806828, LOC107822849, LOC107829897, LOC107827740, LOC107767099, LOC107765338, LOC107827745,
LOC107825565, LOC107775002, LOC107813958, LOC107766063, LOC107805531, LOC107775027, LOC107763034, LOC107794171, LOC107814489, LOC107762685, LOC107790344, LOC107761745, LOC107825761, LOC107774820, LOC107777002, LOC107821504, LOC107769030, LOC107787096, TRNAS-GCU, LOC107778463, LOC107768039, LOC107788475, LOC107825749, LOC107771845, LOC107799971,
LOC107767056, LOC107820721, LOC107767174, LOC107825983, LOC107808623, LOC107790601, LOC107772793, LOC107764505, LOC107796763, LOC107785150, LOC107789695, LOC107831134, LOC107800917, LOC107821515, LOC107765162, LOC107770586, LOC107806587, LOC107830280, LOC107782859, LOC107776920, LOC107815187, LOC107770920, LOC107770363, LOC107797500, LOC107762301,
LOC107790920, LOC107770803, LOC107786463, LOC107831651, LOC107766866, LOC107782809, LOC107832797, LOC107793620, LOC107825159, LOC107828469, LOC107828855, LOC107788201, LOC107829817, LOC107820778, LOC107773720, LOC107798463, LOC107784553, LOC107784997, LOC107822723, LOC107793107, LOC107816442, LOC107809403, LOC107804382, LOC107783051, LOC107772248,
LOC107799670, LOC107784506, LOC107767049, LOC107827909, LOC107824230, LOC107774480, LOC107795194, LOC107767701, LOC107763889, LOC107810857, LOC107794397, LOC107831636, LOC107802588, LOC107784255, LOC107813314, LOC107788180, LOC107778364, LOC107776343, LOC107780585, LOC107766630, LOC107797499, LOC107824778, LOC107797917, LOC107793837, LOC107800475,
LOC107807263, LOC107806058, LOC107796618, LOC107826618, LOC107831668, LOC107790697, LOC107831874, LOC107762831, LOC107807058, LOC107811997, LOC107807968, LOC107801393, LOC107768977, LOC107814923, LOC107800153, LOC107813099, LOC107778558, LOC107811174, LOC107801090, LOC107821450, LOC107781690, LOC107807898, LOC107806933, LOC107775990, LOC107766085,
LOC107794725, LOC107809140, LOC107797638, LOC107832470, orf109c, LOC107768343, LOC107787981, LOC107816958, LOC107759790, LOC107811195, LOC107814597, LOC107795779, LOC107766351, LOC107766164, LOC107829125, LOC107800668, LOC107763636, LOC107769843, LOC107801727, LOC107801662, LOC107794261, LOC107774511, LOC107826719, LOC107789258, LOC107810736,
LOC107815158, LOC107832837, LOC107804060, LOC107780252, LOC107772208, LOC107801896, LOC107765283, LOC107790547, LOC107810078, LOC107780986, LOC107769795, LOC107788981, LOC107831055, LOC107827962, LOC107803398, LOC107822313, LOC107789178, LOC107810674, LOC107815340, LOC107824995, LOC107759557, LOC107799933, LOC107830974, LOC107790189, LOC107814558,
LOC107804303, LOC107776703, LOC107802559, LOC107821448, LOC107813240, LOC107799006, LOC107780552, LOC107787870, LOC107794531, LOC107761314, LOC107779747, LOC107811951, LOC107791171, LOC107777843, LOC107810164, LOC107817703, LOC107771949, LOC107809139, LOC107781349, LOC107782340, LOC107824511, LOC107786151, LOC107813709, LOC107832133, LOC107767671,
LOC107795976, LOC107824405, LOC107798547, LOC107793413, LOC107766740, LOC107792990, LOC107808237, LOC107783582, LOC107767357, nad7, LOC107811068, LOC107830427, LOC107799693, LOC107785872, LOC107814175, LOC107767616, LOC107794342, LOC107797915, LOC107829646, LOC107770495, LOC107793783, LOC107825698, LOC107806584, LOC107818770, LOC107832151,
LOC107768333, LOC107790459, LOC107813912, LOC107826408, LOC107831973, LOC107792576, LOC107820457, LOC107798118, LOC107759380, LOC107783505, LOC107763296, LOC107804871, LOC107818497, LOC107784115, LOC107800877, LOC107782659, LOC107777927, LOC107827529, LOC107798456, LOC107821425, LOC107774857, LOC107796992, LOC107820825, LOC107809579, LOC107798778,
LOC107769690, LOC107776870, LOC107802214, LOC107816640, LOC107774461, LOC107802746, LOC107799366, LOC107812800, LOC107797209, LOC107772712, LOC107770678, LOC107819106, LOC107802967, LOC107830101, LOC107820861, LOC107820021, LOC107764811, LOC107832770, LOC107808414, LOC107815174, LOC107791545, LOC107830452, LOC107825179, LOC107778410, LOC107828700,
LOC107769890, LOC107804428, LOC107780770, LOC107803809, LOC107777583, LOC107817813, LOC107759586, LOC107769112, LOC107767467, LOC107761741, LOC107797693, LOC107796322, LOC107788857, LOC107795427, LOC107809541, LOC107802705, LOC107800383, LOC107802492, LOC107779748, LOC107780934, LOC107787327, LOC107808335, LOC107814165, LOC107825329, LOC107771144,
LOC107816217, LOC107801552, LOC107819465, LOC107828388, LOC107830051, LOC107830216, LOC107762289, LOC107817422, LOC107768408, LOC107798948, LOC107814877, LOC107800077, LOC107804177, LOC107777816, LOC107794187, LOC107775499, LOC107821103, LOC107779300, orf152, LOC107779658, LOC107814645, LOC107759972, LOC107829370, LOC107823840, LOC107792512,
LOC107789024, LOC107791669, LOC107823715, LOC107789001, LOC107784063, LOC107763820, LOC107832069, LOC107799763, LOC107810008, LOC107773108, LOC107766962, LOC107816841, LOC107785623, LOC107788727, LOC107831110, LOC107769382, LOC107778687, LOC107787178, LOC107783497, LOC107765219, LOC107800128, LOC107804078, LOC107809678, LOC107770372, LOC107806628,
LOC107774292, LOC107770772, LOC107804979, LOC107790998, LOC107772855, LOC107793954, LOC107798952, LOC107817996, LOC107804701, LOC107767976, LOC107768347, LOC107781612, LOC107822532, LOC107780509, LOC107828753, LOC107825650, LOC107796929, LOC107815434, LOC107782682, LOC107781813, LOC107764190, LOC107785988, LOC107816505, LOC107788815, LOC107790821,
LOC107790581, LOC107792814, LOC107765567, LOC107824331, LOC107799325, LOC107783049, LOC107768767, LOC107824466, LOC107766926, LOC107817646, LOC107777029, LOC107808881, LOC107776124, LOC107775571, LOC107806497, LOC107801685, LOC107829751, LOC107790795, LOC107787238, LOC107805149, LOC107798183, LOC107766307, LOC107772196, LOC107797827, LOC107800738,
LOC107818733, LOC107767855, LOC107793680, LOC107831457, LOC107827306, LOC107826637, LOC107804034, LOC107832697, LOC107798808, LOC107795888, LOC107761842, LOC107823065, LOC107829275, LOC107790458, LOC107761960, LOC107794327, LOC107776799, LOC107805568, LOC107776104, LOC107810557, LOC107826172, LOC107823178, LOC107813074, LOC107759356, LOC107799071,
LOC107817596, LOC107767995, LOC107802477, LOC107802525, LOC107821015, LOC107766963, LOC107784683, LOC107801384, LOC107789977, LOC107787385, LOC107824993, LOC107778882, LOC107793363, LOC107817352, LOC107801679, LOC107832179, LOC107807616, LOC107826267, LOC107766744, LOC107783383, LOC107785890, LOC107830787, LOC107805151, LOC107825783, LOC107788146,
LOC107800497, LOC107782719, LOC107818225, LOC107782641, LOC107762631, LOC107804833, LOC107789762, LOC107801803, LOC107777547, LOC107790749, LOC107810289, LOC107813288, LOC107796327, LOC107796408, LOC107766993, LOC107803641, cob, LOC107804096, LOC107807659, LOC107800489, LOC107793222, LOC107763228, LOC107772207, LOC107822204, LOC107816564,
LOC107815916, LOC107767628, LOC107799905, LOC107775178, LOC107822314, LOC107768749, LOC107827919, LOC107818825, LOC107775459, LOC107821862, LOC107762551, LOC107812838, LOC107760873, LOC107791211, LOC107821336, LOC107785055, LOC107780955, LOC107784812, LOC107805400, LOC107810760, LOC107812146, LOC107779715, LOC107798225, LOC107796072, LOC107813920,
LOC107832846, LOC107785552, LOC107778456, LOC107794006, LOC107805602, LOC107781179, LOC107765009, LOC107793108, LOC107829129, LOC107778082, LOC107802592, LOC107785153, LOC107832371, LOC107766868, LOC107814372, LOC107824927, LOC107827438, LOC107823846, LOC107803720, LOC107766345, LOC107794564, LOC107765970, LOC107816899, LOC107803981, LOC107794066,
LOC107792862, LOC107776488, LOC107815884, LOC107832793, LOC107760264, LOC107761025, LOC107794064, LOC107814735, LOC107789363, LOC107782092, LOC107826238, LOC107761092, LOC107762533, LOC107793267, LOC107779696, LOC107824439, TRNAI-AAU, LOC107778071, LOC107785199, TRNAG-GCC, LOC107782085, LOC107797222, orf109a, LOC107784668, LOC107823389,
LOC107821327, LOC107817793, LOC107781583, LOC107816216, LOC107791888, LOC107794991, LOC107811916, LOC107826405, LOC107767375, LOC107811898, LOC107828266, LOC107804681, LOC107805697, LOC107819171, LOC107791493, LOC107784660, LOC107785657, LOC107827000, LOC107800386, LOC107759435, LOC107760889, LOC107802865, LOC107830761, LOC107775625, LOC107818721,
LOC107822053, LOC107832041, LOC107830451, LOC107801032, LOC107759218, LOC107810206, LOC107788390, LOC107773240, LOC107817812, LOC107765024, LOC107815801, LOC107809901, LOC107819463, LOC107787615, LOC107775153, LOC107768174, LOC107832143, LOC107816633, LOC107766198, LOC107828402, LOC107780033, LOC107799836, LOC107779315, LOC107806972, LOC107761115,
LOC107787786, LOC107779666, LOC107788872, LOC107760148, LOC107827426, LOC107832779, LOC107776494, LOC107822118, LOC107760703, LOC107824714, LOC107762463, LOC107826480, LOC107759787, LOC107782285, LOC107791127, LOC107824866, LOC107792772, LOC107802850, LOC107830176, LOC107807966, LOC107768670, LOC107830834, LOC107805483, LOC107799469, LOC107798625,
LOC107824049, LOC107778872, LOC107785619, LOC107785750, LOC107764393, LOC107774909, LOC107823189, LOC107776729, LOC107796092, LOC107816951, LOC107811744, LOC107791397, LOC107816701, LOC107769496, LOC107799978, LOC107761218, LOC107777915, LOC107804391, LOC107782189, orf121b, LOC107762211, LOC107788810, LOC107813752, LOC107760633, LOC107760216,
LOC107797971, LOC107796605, LOC107805336, LOC107831185, LOC107814307, LOC107779897, LOC107766029, LOC107804296, LOC107808930, LOC107780056, LOC107794421, LOC107770461, LOC107809111, LOC107802446, LOC107789936, LOC107826007, LOC107813630, LOC107804061, LOC107805451, LOC107829043, LOC107777809, LOC107763451, LOC107774019, LOC107828282, LOC107816260,
LOC107807536, LOC107791401, LOC107823973, LOC107818285, LOC107817532, LOC107822211, LOC107791952, LOC107777846, LOC107820889, LOC107800816, LOC107770857, LOC107761844, LOC107789771, LOC107801902, LOC107802897, LOC107824751, LOC107803939, LOC107782133, LOC107806367, LOC107773102, LOC107775012, LOC107776051, LOC107770865, LOC107828802, LOC107784314,
LOC107802346, LOC107827530, LOC107806004, LOC107813291, LOC107777781, LOC107783166, LOC107780218, LOC107813799, LOC107808768, LOC107774971, LOC107792660, LOC107772113, LOC107808766, LOC107812686, LOC107784557, LOC107762502, LOC107790551, LOC107812089, LOC107774504, LOC107792441, LOC107772293, LOC107792835, LOC107810245, LOC107808670, LOC107761438,
LOC107803229, LOC107766358, LOC107813300, LOC107826698, LOC107782920, LOC107812554, LOC107809517, LOC107826261, LOC107808791

Regulon: LOC107788876 targets
